Reactions with no subsystem in Cellulophaga baltica 18
Subsystem of EMBL GEMs Cellulophaga baltica 18, a genome-scale metabolic model of Cellulophaga baltica 18. It holds 23 reactions and 17 genes.

- NAD+ + 1-Propanol ⇌ H+ + NADH + Propanal in the cytosol. Alcohol dehydrogenase (propanol) (EC 1.1.1.202), encoded by M666_RS11560 [WP_024480138_1].
- Arsenate + Reduced thioredoxin → Arsenite + H2O + Oxidized thioredoxin in the cytosol. Arsenate reductase (thioredoxin) (EC 1.20.4.4), encoded by M666_RS04820 [WP_029447539_1].
- 2 S-Adenosyl-L-methionine + Coproporphyrinogen III + 2 NADPH + 2 Ferredoxin (oxidized form 4:2) → 2 CO2 + 2 5'-Deoxyadenosine + 2 H+ + 2 L-Methionine + 2 NADP+ + Protoporphyrinogen IX + 2 Ferredoxin (reduced form 4:2) in the cytosol. Oxygen Independent coproporphyrinogen-III oxidase, encoded by hemW [WP_029447182_1].
- 0.000215957 10-Formyltetrahydrofolate + 0.497466 L-Alanine + 0.000215957 S-Adenosyl-L-methionine + 0.286451 L-Arginine + 0.233442 L-Asparagine + 0.233442 L-Aspartate + 52.4155 ATP + 0.00504062 Calcium + 0.00504062 Chloride + 0.000557809 CoA + 9.68419e-05 Co2+ + 0.129292 CTP + 0.000686609 Cu2+ + 0.0886878 L-Cysteine + 0.0253397 DATP + 0.0261638 DCTP + 0.0261638 DGTP + 0.0253397 DTTP + 0.000215957 FAD + 0.00650293 Fe2+ + 0.00756142 Fe3+ + 0.254849 L-Glutamine + 0.254849 L-Glutamate + 0.59329 Glycine + 0.208303 GTP + 47.0666 H2O + 0.0917461 L-Histidine + 0.281354 L-Isoleucine + 0.189029 Potassium + 0.436303 L-Leucine + 0.332324 L-Lysine + 0.148832 L-Methionine + 0.00840103 Magnesium + 0.000215957 5,10-Methylenetetrahydrofolate + 0.000669178 Mn2+ + 9.68419e-05 Menaquinol 8 + 0.00177318 NAD+ + 0.000432883 NADP+ + 0.179414 L-Phenylalanine + 0.214074 L-Proline + 0.000215957 Pyridoxal 5'-phosphate + 0.000215957 Riboflavin + 0.208977 L-Serine + 0.004201 Sulfate + 0.000215957 5,6,7,8-Tetrahydrofolate + 0.000215957 Thiamine diphosphate + 0.245675 L-Threonine + 0.0550478 L-Tryptophan + 0.133541 L-Tyrosine + 0.0968419 Undecaprenyl-diphospho-N-acetylmuramoyl-(N-acetylglucosamine)-L-ala-D-glu-meso-2,6-diaminopimeloyl-D-ala-D-ala + 0.139553 UTP + 0.409798 L-Valine + 0.000330231 Zinc → 52.2462 ADP + 52.2462 H+ + 52.242 Phosphate + 0.749462 Diphosphate in the cytosol. Biomass reaction, no gene assigned.
- O-Acetyl-L-serine + Thiosulfate → Acetate + S-Sulfo-L-cysteine in the cytosol. CYSS2 (EC 2.5.1.47), encoded by cysM [WP_029445206_1].
- L-Glutamate + Mercaptopyruvate → 2-Oxoglutarate + L-Cysteine in the cytosol. Cysteine transaminase irreversible (EC 2.6.1.3), no gene assigned.
- (S)-3-Hydroxydodecanoyl-CoA ⇌ H2O + Trans Dodec 2 enoyl CoA in the cytosol. 3 hydroxyacyl CoA dehydratase  3 hydroxydodecanoyl CoA, no gene assigned.
- Oxidized glutathione + 2 H2O ⇌ 2 Reduced glutathione + Hydrogen peroxide in the extracellular space. Glutathione peroxidase, encoded by M666_RS14240 [WP_029446388_1].
- Acetoacetyl-CoA + H+ + NADH ⇌ NAD+ + S 3 Hydroxybutyryl CoA in the cytosol. 3 hydroxyacyl CoA dehydrogenase  acetoacetyl CoA, encoded by M666_RS17590 [WP_025615574_1] or M666_RS18275 [WP_029445719_1].
- S 3 Hydroxybutyryl CoA ⇌ Crotonoyl-CoA + H2O in the cytosol. 3 hydroxyacyl CoA dehydratase  3 hydroxybutanoyl CoA, no gene assigned.
- Acetoacetyl-CoA + Acetyl-CoA + H2O → CoA + H+ + Hydroxymethylglutaryl CoA in the cytosol. Hydroxymethylglutaryl CoA synthase (ir) (EC 2.3.3.10), no gene assigned.
- 2 H+ + 2 NADPH + Hydroxymethylglutaryl CoA → CoA + 2 NADP+ + R Mevalonate in the cytosol. Hydroxymethylglutaryl CoA reductase (ir) (EC 1.1.1.34), encoded by M666_RS02445 [WP_029444951_1].
- 5-Formamido-1-(5-phospho-D-ribosyl)imidazole-4-carboxamide → H2O + IMP in the cytosol. IMP cyclohydrolase (EC 3.5.4.10), encoded by purH [WP_024478979_1].
- (S)-2-Acetolactate + H+ + NADPH → (R)-2,3-Dihydroxy-3-methylbutanoate + NADP+ in the cytosol. Acetohydroxy acid isomeroreductase (EC 1.1.1.86), encoded by ilvC [WP_029446507_1].
- D-Glucosamine 6-phosphate → D-Glucosamine 1-phosphate in the cytosol. Phosphoglucosamine mutase (EC 5.4.2.10), no gene assigned.
- 3-Phospho-D-glyceroyl phosphate + ADP ⇌ 3-Phospho-D-glycerate + ATP in the cytosol. Phosphoglycerate kinase, encoded by M666_RS05215 [WP_029447471_1].
- 3-Phospho-D-glycerate ⇌ D-Glycerate 2-phosphate in the cytosol. Phosphoglycerate mutase (EC 5.4.2.12), encoded by gpmI [WP_029447020_1].
- D-Glucose 6-phosphate + H2O → D-Glucose + Phosphate in the cytosol. PPGKr (EC 3.1.3.9), encoded by ppgK [WP_029445408_1].
- D-Fructose → D-Glucose in the cytosol. Xylose isomerase (EC 5.3.1.5), encoded by xylA [WP_024481483_1].
- H+ + NADH + Ammonium + Pyruvate → L-Alanine + H2O + NAD+ in the cytosol. L-alanine dehydrogenase (EC 1.4.1.1), encoded by ald [WP_029445032_1].
- H2O + L Cystathionine → 2-Oxobutanoate + L-Cysteine + Ammonium in the cytosol. Cystathionine g lyase, encoded by M666_RS03785 [WP_034660569_1].
- H2O + L Cystathionine → L-Homocysteine + Ammonium + Pyruvate in the cytosol. Cystathionine b lyase, encoded by M666_RS13545 [WP_029446302_1].
- L-Homocysteine + L-Serine → H2O + L Cystathionine in the cytosol. Cystathionine b synthase, no gene assigned.